MapMan bin: RNA biosynthesis > RNA polymerase II-dependent transcription > transcription co-activation > MEDIATOR complex > head module > component MED20
Species: Asparagus officinalis
Database: MapMan bin assignment (PLAZA 5.0)
Identifier: 15.3.4.4.1.7
Parent bin: RNA biosynthesis > RNA polymerase II-dependent transcription > transcription co-activation > MEDIATOR complex > head module

Genes assigned to this bin (2):
- evm.TU.AsparagusV1_08.2743.V1.1
- evm.TU.AsparagusV1_07.381.V1.1
